MapMan bin: Protein modification > lipidation > glycophosphatidylinositol (GPI) anchor addition > GPI pre-assembly > GPI N-acetylglucosamine transferase complex > component PIG-Q
Species: Zea mays
Database: MapMan bin assignment (PLAZA 5.0)
Identifier: 18.3.4.1.1.5
Parent bin: Protein modification > lipidation > glycophosphatidylinositol (GPI) anchor addition > GPI pre-assembly > GPI N-acetylglucosamine transferase complex

Genes assigned to this bin (1):
- LOC100279447 (uncharacterized LOC100279447)
